EMBL GEMs Jonesia quinghaiensis DSM 15701: Glycerophospholipid metabolism
Organism: Jonesia quinghaiensis DSM 15701
55 reactions and 9 genes.
The model file names no subsystems; reactions are grouped by the subsystem or pathway that their identifiers have in BiGG, VMH, KEGG or MetaCyc, so a group may be only a fragment of its pathway.

reaction | equation | compartment | EC | gene rule | PMID
2-acyl-glycerophospho-ethanolamine acyltransferase (n-C12:0) | 2-Acyl-sn-glycero-3-phosphoethanolamine (n-C12:0) + ATP + Dodecanoate (n-C12:0) => AMP + Phosphatidylethanolamine (didodecanoyl, n-C12:0) + Diphosphate | cytosol | - | - | -
2-acyl-glycerophospho-ethanolamine acyltransferase (n-C14:0) | 2-Acyl-sn-glycero-3-phosphoethanolamine (n-C14:0) + ATP + Tetradecanoate (n-C14:0) => AMP + Phosphatidylethanolamine (ditetradecanoyl, n-C14:0) + Diphosphate | cytosol | - | - | -
2-acyl-glycerophospho-ethanolamine acyltransferase (n-C14:1) | 2-Acyl-sn-glycero-3-phosphoethanolamine (n-C14:1) + ATP + Tetradecenoate (n-C14:1) => AMP + Phosphatidylethanolamine (ditetradec-7-enoyl, n-C14:1) + Diphosphate | cytosol | - | - | -
2-acyl-glycerophospho-ethanolamine acyltransferase (n-C16:1) | 2-Acyl-sn-glycero-3-phosphoethanolamine (n-C16:1) + ATP + Hexadecenoate (n-C16:1) => AMP + Phosphatidylethanolamine (dihexadec-9enoyl, n-C16:1) + Diphosphate | cytosol | - | - | -
2-acyl-glycerophospho-glycerol acyltransferase (n-C12:0) | 2-Acyl-sn-glycero-3-phosphoglycerol (n-C12:0) + ATP + Dodecanoate (n-C12:0) => AMP + Phosphatidylglycerol (didodecanoyl, n-C12:0) + Diphosphate | cytosol | - | - | -
2-acyl-glycerophospho-glycerol acyltransferase (n-C14:0) | 2-Acyl-sn-glycero-3-phosphoglycerol (n-C14:0) + ATP + Tetradecanoate (n-C14:0) => AMP + Phosphatidylglycerol (ditetradecanoyl, n-C14:0) + Diphosphate | cytosol | - | - | -
2-acyl-glycerophospho-glycerol acyltransferase (n-C14:1) | 2-Acyl-sn-glycero-3-phosphoglycerol (n-C14:1) + ATP + Tetradecenoate (n-C14:1) => AMP + Phosphatidylglycerol (ditetradec-7-enoyl, n-C14:1) + Diphosphate | cytosol | - | - | -
Diacylglycerol kinase (n-C16:0) | 1,2-Diacyl-sn-glycerol (dihexadecanoyl, n-C16:0) + ATP => ADP + H+ + 1,2-dihexadecanoyl-sn-glycerol 3-phosphate | cytosol | 2.7.1.107 | - | -
CDP-diacylglycerol synthetase (n-C16:0) | CTP + H+ + 1,2-dihexadecanoyl-sn-glycerol 3-phosphate => CDP-1,2-dihexadecanoylglycerol + Diphosphate | cytosol | 2.7.7.41 | WP_029068784.1 | -
Phosphatidylglycerol synthase (n-C16:0) | CDP-1,2-dihexadecanoylglycerol + Glycerol 3-phosphate => CMP + H+ + Phosphatidylglycerophosphate (dihexadecanoyl, n-C16:0) | cytosol | 2.7.8.5 | WP_029069695.1 or WP_084618215.1 | -
Phosphatidylserine syntase (n-C16:0) | CDP-1,2-dihexadecanoylglycerol + L-Serine => CMP + H+ + Phosphatidylserine (dihexadecanoyl, n-C16:0) | cytosol | 2.7.8.8 | - | -
Phosphatidylserine decarboxylase (n-C16:0) | H+ + Phosphatidylserine (dihexadecanoyl, n-C16:0) => CO2 + Phosphatidylethanolamine (dihexadecanoyl, n-C16:0) | cytosol | 4.1.1.65 | - | -
Diacylglycerol kinase (n-C18:0) | 1,2-Diacyl-sn-glycerol (dioctadecanoyl, n-C18:0) + ATP => ADP + H+ + 1,2-dioctadecanoyl-sn-glycerol 3-phosphate | cytosol | - | - | -
Diacylglycerol kinase (n-C18:1) | 1,2-Diacyl-sn-glycerol (dioctadec-11-enoyl, n-C18:1) + ATP => ADP + H+ + 1,2-dioctadec-11-enoyl-sn-glycerol 3-phosphate | cytosol | - | - | -
Glycerophosphodiester phosphodiesterase (Glycerophosphoethanolamine) | Sn-Glycero-3-phosphoethanolamine + H2O => Ethanolamine + Glycerol 3-phosphate + H+ | cytosol | 3.1.4.46 | WP_084618354.1 | -
Glycerol-3-phosphate acyltransferase (C16:0) | Glycerol 3-phosphate + Palmitoyl-ACP (n-C16:0ACP) => 1-hexadecanoyl-sn-glycerol 3-phosphate + Acyl carrier protein | cytosol | 2.3.1.15 | - | -
1-hexadecanoyl-sn-glycerol 3-phosphate O-acyltransferase (n-C16:0) | 1-hexadecanoyl-sn-glycerol 3-phosphate + Palmitoyl-ACP (n-C16:0ACP) => Acyl carrier protein + 1,2-dihexadecanoyl-sn-glycerol 3-phosphate | cytosol | 2.3.1.51 | WP_029068060.1 or WP_029069801.1 or WP_051196986.1 | -
Glycerol-3-phosphate acyltransferase (C16:1) | Glycerol 3-phosphate + Cis-hexadec-9-enoyl-[acyl-carrier protein] (n-C16:1) => 1-hexadec-9-enoyl-sn-glycerol 3-phosphate + Acyl carrier protein | cytosol | 2.3.1.15 | - | -
1-hexadec-7-enoyl-sn-glycerol 3-phosphate O-acyltransferase (n-C16:1) | 1-hexadec-9-enoyl-sn-glycerol 3-phosphate + Cis-hexadec-9-enoyl-[acyl-carrier protein] (n-C16:1) => Acyl carrier protein + 1,2-dihexadec-9-enoyl-sn-glycerol 3-phosphate | cytosol | 2.3.1.51 | WP_051196986.1 | -
Glycerol-3-phosphate acyltransferase (C18:0) | Glycerol 3-phosphate + Octadecanoyl-ACP (n-C18:0ACP) => 1-octadecanoyl-sn-glycerol 3-phosphate + Acyl carrier protein | cytosol | 2.3.1.15 | - | -
1-octadecanoyl-sn-glycerol 3-phosphate O-acyltransferase (n-C18:0) | 1-octadecanoyl-sn-glycerol 3-phosphate + Octadecanoyl-ACP (n-C18:0ACP) => Acyl carrier protein + 1,2-dioctadecanoyl-sn-glycerol 3-phosphate | cytosol | 2.3.1.51 | WP_051196986.1 | -
Glycerol-3-phosphate acyltransferase (C18:1) | Glycerol 3-phosphate + Cis-octadec-11-enoyl-[acyl-carrier protein] (n-C18:1) => 1-octadec-11-enoyl-sn-glycerol 3-phosphate + Acyl carrier protein | cytosol | 2.3.1.15 | - | -
1-octadec-7-enoyl-sn-glycerol 3-phosphate O-acyltransferase (n-C18:1) | 1-octadec-11-enoyl-sn-glycerol 3-phosphate + Cis-octadec-11-enoyl-[acyl-carrier protein] (n-C18:1) => Acyl carrier protein + 1,2-dioctadec-11-enoyl-sn-glycerol 3-phosphate | cytosol | 2.3.1.51 | WP_051196986.1 | -
Glycerol-3-phosphate dehydrogenase (NAD) | Glycerol 3-phosphate + NAD+ <=> Dihydroxyacetone phosphate + H+ + NADH | cytosol | 1.1.1.94 | WP_029069039.1 or WP_029069346.1 | -
Lysophospholipase L2 (2-acylglycerophosphotidate, n-C18:0) | 2-octadecanoyl-sn-glycerol 3-phosphate + H2O => Glycerol 3-phosphate + 2 H+ + Octadecanoate (n-C18:0) | cytosol | 3.1.1.5 | - | -
2-acyl-glycerophospho-ethanolamine acyltransferase (n-C18:0) | 2-Acyl-sn-glycero-3-phosphoethanolamine (n-C18:0) + ATP + Octadecanoate (n-C18:0) => AMP + Phosphatidylethanolamine (dioctadecanoyl, n-C18:0) + Diphosphate | cytosol | 2.3.1.40 | - | -
2-acyl-glycerophospho-glycerol acyltransferase (n-C18:0) | 2-Acyl-sn-glycero-3-phosphoglycerol (n-C18:0) + ATP + Octadecanoate (n-C18:0) => AMP + Phosphatidylglycerol (dioctadecanoyl, n-C18:0) + Diphosphate | cytosol | - | - | -
Lysophospholipase L2 (2-acylglycerophosphotidate, n-C18:1) | 2-octadec-11-enoyl-sn-glycerol 3-phosphate + H2O => Glycerol 3-phosphate + 2 H+ + Octadecenoate (n-C18:1) | cytosol | - | - | -
2-acyl-glycerophospho-ethanolamine acyltransferase (n-C18:1) | 2-Acyl-sn-glycero-3-phosphoethanolamine (n-C18:1) + ATP + Octadecenoate (n-C18:1) => AMP + Phosphatidylethanolamine (dioctadec-11-enoyl, n-C18:1) + Diphosphate | cytosol | - | - | -
Lysophospholipase L2 (2-acylglycerophosphoglycerol, n-C16:0) | 2-Acyl-sn-glycero-3-phosphoglycerol (n-C16:0) + H2O => Glycerophosphoglycerol + H+ + Hexadecanoate (n-C16:0) | cytosol | - | - | -
Glycerophosphodiester phosphodiesterase (Glycerophosphoglycerol) | Glycerophosphoglycerol + H2O => Glycerol + Glycerol 3-phosphate + H+ | cytosol | 3.1.4.46 | WP_084618354.1 | -
2-acyl-glycerophospho-ethanolamine acyltransferase (n-C16:0) | 2-Acyl-sn-glycero-3-phosphoethanolamine (n-C16:0) + ATP + Hexadecanoate (n-C16:0) => AMP + Phosphatidylethanolamine (dihexadecanoyl, n-C16:0) + Diphosphate | cytosol | 2.3.1.40 | - | -
2-acyl-glycerophospho-glycerol acyltransferase (n-C16:0) | 2-Acyl-sn-glycero-3-phosphoglycerol (n-C16:0) + ATP + Hexadecanoate (n-C16:0) => AMP + Phosphatidylglycerol (dihexadecanoyl, n-C16:0) + Diphosphate | cytosol | - | - | -
Phosphatidate phosphatase (periplasmic, n-C16:0) | H2O + 1,2-dihexadecanoyl-sn-glycerol 3-phosphate => 1,2-Diacyl-sn-glycerol (dihexadecanoyl, n-C16:0) + Phosphate | periplasm | 3.1.3.4 | - | -
Phosphatidate phosphatase (periplasmic, n-C18:0) | H2O + 1,2-dioctadecanoyl-sn-glycerol 3-phosphate => 1,2-Diacyl-sn-glycerol (dioctadecanoyl, n-C18:0) + Phosphate | periplasm | - | - | -
Phosphatidate phosphatase (periplasmic, n-C18:1) | H2O + 1,2-dioctadec-11-enoyl-sn-glycerol 3-phosphate => 1,2-Diacyl-sn-glycerol (dioctadec-11-enoyl, n-C18:1) + Phosphate | periplasm | - | - | -
Phosphatidylglycerol phosphate phosphatase (periplasm, n-C16:0) | H2O + Phosphatidylglycerophosphate (dihexadecanoyl, n-C16:0) => Phosphatidylglycerol (dihexadecanoyl, n-C16:0) + Phosphate | periplasm | 3.1.3.27 | - | -
Phospholipase A1 (phosphatidylglycerol, n-C16:0) (periplasm) | H2O + Phosphatidylglycerol (dihexadecanoyl, n-C16:0) => 2-Acyl-sn-glycero-3-phosphoglycerol (n-C16:0) + H+ + Hexadecanoate (n-C16:0) | periplasm | - | - | -
Phospholipase A1 (phosphatidate, n-C18:0) (periplasm) | H2O + 1,2-dioctadecanoyl-sn-glycerol 3-phosphate => 2-octadecanoyl-sn-glycerol 3-phosphate + Octadecanoate (n-C18:0) | periplasm | 3.1.1.32 | - | -
Phospholipase A1 (phosphatidate, n-C18:1) (periplasm) | H2O + 1,2-dioctadec-11-enoyl-sn-glycerol 3-phosphate => 2-octadec-11-enoyl-sn-glycerol 3-phosphate + Octadecenoate (n-C18:1) | periplasm | - | - | -
Phospholipase A1 (phosphatidylethanolamine, n-C12:0) (periplasm) | H2O + Phosphatidylethanolamine (didodecanoyl, n-C12:0) => 2-Acyl-sn-glycero-3-phosphoethanolamine (n-C12:0) + Dodecanoate (n-C12:0) + H+ | periplasm | - | - | -
Phospholipase A1 (phosphatidylethanolamine, n-C14:0) (periplasm) | H2O + Phosphatidylethanolamine (ditetradecanoyl, n-C14:0) => 2-Acyl-sn-glycero-3-phosphoethanolamine (n-C14:0) + H+ + Tetradecanoate (n-C14:0) | periplasm | - | - | -
Phospholipase A1 (phosphatidylethanolamine, n-C14:1) (periplasm) | H2O + Phosphatidylethanolamine (ditetradec-7-enoyl, n-C14:1) => 2-Acyl-sn-glycero-3-phosphoethanolamine (n-C14:1) + H+ + Tetradecenoate (n-C14:1) | periplasm | - | - | -
Phospholipase A1 (phosphatidylethanolamine, n-C16:0) (periplasm) | H2O + Phosphatidylethanolamine (dihexadecanoyl, n-C16:0) => 2-Acyl-sn-glycero-3-phosphoethanolamine (n-C16:0) + H+ + Hexadecanoate (n-C16:0) | periplasm | 3.1.1.32 | - | -
Phospholipase A1 (phosphatidylethanolamine, n-C16:1) (periplasm) | H2O + Phosphatidylethanolamine (dihexadec-9enoyl, n-C16:1) => 2-Acyl-sn-glycero-3-phosphoethanolamine (n-C16:1) + H+ + Hexadecenoate (n-C16:1) | periplasm | - | - | -
Phospholipase A1 (phosphatidylethanolamine, n-C18:0) (periplasm) | H2O + Phosphatidylethanolamine (dioctadecanoyl, n-C18:0) => 2-Acyl-sn-glycero-3-phosphoethanolamine (n-C18:0) + H+ + Octadecanoate (n-C18:0) | periplasm | 3.1.1.32 | - | -
Phospholipase A1 (phosphatidylethanolamine, n-C18:1) (periplasm) | H2O + Phosphatidylethanolamine (dioctadec-11-enoyl, n-C18:1) => 2-Acyl-sn-glycero-3-phosphoethanolamine (n-C18:1) + H+ + Octadecenoate (n-C18:1) | periplasm | - | - | -
Phospholipase A1 (phosphatidylglycerol, n-C12:0) (periplasm) | H2O + Phosphatidylglycerol (didodecanoyl, n-C12:0) => 2-Acyl-sn-glycero-3-phosphoglycerol (n-C12:0) + Dodecanoate (n-C12:0) + H+ | periplasm | - | - | -
Phospholipase A1 (phosphatidylglycerol, n-C14:0) (periplasm) | H2O + Phosphatidylglycerol (ditetradecanoyl, n-C14:0) => 2-Acyl-sn-glycero-3-phosphoglycerol (n-C14:0) + H+ + Tetradecanoate (n-C14:0) | periplasm | - | - | -
Phospholipase A1 (phosphatidylglycerol, n-C14:1) (periplasm) | H2O + Phosphatidylglycerol (ditetradec-7-enoyl, n-C14:1) => 2-Acyl-sn-glycero-3-phosphoglycerol (n-C14:1) + H+ + Tetradecenoate (n-C14:1) | periplasm | - | - | -
Phospholipase A1 (phosphatidylglycerol, n-C18:0) (periplasm) | H2O + Phosphatidylglycerol (dioctadecanoyl, n-C18:0) => 2-Acyl-sn-glycero-3-phosphoglycerol (n-C18:0) + H+ + Octadecanoate (n-C18:0) | periplasm | - | - | -
Phospholipase A2 (phosphatidate, n-C16:1) (periplasm) | H2O + 1,2-dihexadec-9-enoyl-sn-glycerol 3-phosphate => 1-hexadec-9-enoyl-sn-glycerol 3-phosphate + H+ + Hexadecenoate (n-C16:1) | periplasm | - | - | -
Lysophospholipase L1 (2-acylglycerophosphotidate, n-C16:1) (periplasm) | 1-hexadec-9-enoyl-sn-glycerol 3-phosphate + H2O => Glycerol 3-phosphate + H+ + Hexadecenoate (n-C16:1) | periplasm | - | - | -
Phospholipase A2 (phosphatidylethanolamine, n-C16:0) (periplasm) | H2O + Phosphatidylethanolamine (dihexadecanoyl, n-C16:0) => 1-Acyl-sn-glycero-3-phosphoethanolamine (n-C16:0) + H+ + Hexadecanoate (n-C16:0) | periplasm | - | - | -
Lysophospholipase L1 (2-acylglycerophosphoethanolamine, n-C16:0) (periplasm) | 1-Acyl-sn-glycero-3-phosphoethanolamine (n-C16:0) + H2O => Sn-Glycero-3-phosphoethanolamine + H+ + Hexadecanoate (n-C16:0) | periplasm | - | - | -

Genes: WP_029068060.1, WP_029069801.1, WP_051196986.1, WP_029068784.1, WP_029069039.1, WP_029069346.1, WP_084618354.1, WP_029069695.1, WP_084618215.1